Pyruvate fermentation in Galliscardovia ingluviei

Class: Fermentation. Proteins placed by automatic annotation (unreviewed entries).

Sub-pathway: formate from pyruvate
Step 1 of 1: formate C-acetyltransferase (EC 2.3.1.54). Genes: pfl (GCM10007377_05100, A0A8J3F1E4)
  formate + acetyl-CoA = pyruvate + CoA [RHEA:11844]
